Glyoxylate cycle in Candidatus Viridilinea mediisalina

Class: Carbohydrate metabolism. Proteins placed by automatic annotation (unreviewed entries).

Sub-pathway: (S)-malate from isocitrate
Step 2 of 2: malate synthase (EC 2.3.3.9). Genes: CJ255_06020 (A0A2A6RLN3)
  glyoxylate + acetyl-CoA + H2O = (S)-malate + CoA + H(+) [RHEA:18181]
